MapMan bin: RNA processing > organelle machinery > RNA modification > tRNA modification > GTPase (TrmE)
Species: Cardamine hirsuta
Database: MapMan bin assignment (PLAZA 5.0)
Identifier: 16.11.3.1.2
Parent bin: RNA processing > organelle machinery > RNA modification > tRNA modification

Genes assigned to this bin (1):
- CARHR071470
